Acetyl-CoA biosynthesis in Kocuria subflava

Class: Metabolic intermediate biosynthesis. Proteins placed by automatic annotation (unreviewed entries).

Sub-pathway: acetyl-CoA from acetate
Step 1 of 2: acetate kinase (EC 2.7.2.1). Genes: ackA (GTW58_07965, A0A846U540)
  acetate + ATP = acetyl phosphate + ADP [RHEA:11352]
Step 2 of 2: phosphate acetyltransferase (EC 2.3.1.8). Genes: pta (GTW58_07955, A0A846TST3)
  acetyl-CoA + phosphate = acetyl phosphate + CoA [RHEA:19521]
